Menaquinone biosynthesis in Inhella inkyongensis IMCC1713

Genome GCF_005952805.1 (Betaproteobacteria); 3 of 12 orthologous groups present.

- MenH, 2-succinyl-6-hydroxy-2,4-cyclohexadiene-1-carboxylate synthase (COG0596; EC 4.2.99.20): FF090_RS01265 (WP_138855008.1, 504 aa), FF090_RS01525 (WP_138855055.1, 333 aa), FF090_RS04605 (WP_138855606.1, 281 aa), FF090_RS06810 (WP_138856013.1, 318 aa), FF090_RS08000 (WP_138856224.1, 288 aa), FF090_RS08740 (WP_138856357.1, 280 aa), FF090_RS10100 (WP_138856604.1, 268 aa), FF090_RS11880 (WP_138856926.1, 279 aa), FF090_RS12675 (WP_310732972.1, 331 aa), FF090_RS13435 (WP_138857207.1, 321 aa), FF090_RS15215 (WP_175423684.1, 277 aa), FF090_RS15990 (WP_175423690.1, 410 aa), FF090_RS18580 (WP_246071464.1, 311 aa), FF090_RS18775 (WP_138858194.1, 297 aa)
  5-enolpyruvoyl-6-hydroxy-2-succinyl-cyclohex-3-ene-1-carboxylate = (1R,6R)-6-hydroxy-2-succinyl-cyclohexa-2,4-diene-1-carboxylate + pyruvate
- MenE/FadK, O-succinylbenzoic acid-CoA ligase (COG0318; EC 6.2.1.26): FF090_RS12210 (WP_138856987.1, 532 aa), FF090_RS13810 (WP_175423663.1, 533 aa), FF090_RS16130 (WP_138857697.1, 501 aa), FF090_RS17590 (WP_175423705.1, 558 aa)
  2-succinylbenzoate + ATP + CoA = 2-succinylbenzoyl-CoA + AMP + diphosphate
- FadM, 1,4-dihydroxy-2-naphthoyl-CoA hydrolase (COG0824; EC 3.1.2.28): FF090_RS02770 (WP_138855281.1, 142 aa), FF090_RS10525 (WP_138856684.1, 287 aa), FF090_RS11330 (WP_138856826.1, 138 aa), FF090_RS14230 (WP_138857348.1, 141 aa)
  1,4-dihydroxy-2-naphthoyl-CoA + H2O = 1,4-dihydroxy-2-naphthoate + CoA + H(+)
Not found in this genome: MenF (COG1169), MenD (COG1165), MenC (COG1441), MenB (COG0447), MenA (COG1575), MqnA (COG1427), Add (COG1816), MtnN (COG0775), MqnD (COG2107)
